Organism: Thalassotalea euphylliae. Proteins placed by automatic annotation (unreviewed entries).

Sub-pathway: glycine from L-threonine
Step 1 of 2: L-threonine 3-dehydrogenase (EC 1.1.1.103). Genes: tdh (DXX94_10790, A0A3E0U320)
  L-threonine + NAD(+) = (2S)-2-amino-3-oxobutanoate + NADH + H(+) [RHEA:13161]
Step 2 of 2: glycine C-acetyltransferase (EC 2.3.1.29). Genes: kbl (DXX94_10795, A0A3E0U359)
  glycine + acetyl-CoA = (2S)-2-amino-3-oxobutanoate + CoA [RHEA:20736]

Pathway: L-threonine degradation via oxydo-reductase pathway (amino-acid degradation) in Thalassotalea euphylliae.
